Organism: Yamadazyma tenuis ATCC 10573. Proteins placed by automatic annotation (unreviewed entries).

Other members. Genes: CANTEDRAFT_117985 (G3AZI9)

Pathway: L-arabinan degradation (glycan metabolism) in Yamadazyma tenuis ATCC 10573.
